Tetrahydrofolylpolyglutamate biosynthesis in Papilio machaon

Class: Cofactor biosynthesis. Proteins placed by automatic annotation (unreviewed entries).

Member: tetrahydrofolate synthase (EC 6.3.2.17). Genes: RR48_02298 (A0A0N1PI32)
  (6S)-5,6,7,8-tetrahydrofolyl-(gamma-L-Glu)(n) + L-glutamate + ATP = (6S)-5,6,7,8-tetrahydrofolyl-(gamma-L-Glu)(n+1) + ADP + phosphate + H(+) [RHEA:10580]
